Exchange and demand reactions in Borreliella garinii CIP 103362
Subsystem of EMBL GEMs Borreliella garinii CIP 103362, a genome-scale metabolic model of Borreliella garinii CIP 103362. It holds 113 reactions.

Boundary reactions, extracellular space, both ways: D-Glucose; H2O; Meso-2,6-Diaminoheptanedioate; H+; 2-Oxobutanoate; L-Leucine; 3'-AMP; 3-Oxoadipate; 3-Phospho-D-glycerate; 4-Aminobenzoate; 4-Hydroxybenzaldehyde; 4-Hydroxy-benzyl alcohol; 4-Hydroxy-L-threonine; Chloride; Acetaldehyde; Acetate; N-Acetyl-D-mannosamine; Phosphate; Riboflavin; Ammonium; Adenine; 2-Oxoglutarate; L-Malate; D-Alanyl-D-alanine; L-Asparagine; Glycine; L-Threonine; L-Arginine; Cys-Gly; Maltose; D Arabinose; Fe3+; L-Lysine; Ornithine; L-Aspartate; L-Phenylalanine; Potassium; L-Proline; Methanol; Butyrate (n-C4:0); Benzoate; Calcium; Chorismate; N,N'-diacetylchitobiose; Magnesium; Mn2+; Co2+; Zinc; Formate; Oxalate; CO2; Coenzyme A; Cu2+; O2; L-Glutamate; Deoxyadenosine; Deoxycytidine; D-Lactate; DTMP; Hexadecanoate (n-C16:0); Ethanol; H2; Fe2+; Folate; D-Fructose; D-Glucosamine 6-phosphate; D-Glucuronate; D-Glutamate; D-Glyceraldehyde; Glycine betaine; Glycerol; GMP; Guanine; Hydrogen sulfide; Protoheme; L-Histidine; Hypoxanthine; Hexanoate (n-C6:0); L-Isoleucine; Indole; Myo-Inositol; L-alanine-L-glutamate; D-Mannose 1-phosphate; D-Mannose 6-phosphate; D-Mannose; L-methionine-R-sulfoxide; Undecaprenyl-diphospho-N-acetylmuramoyl-(N-acetylglucosamine)-L-ala-D-glu-meso-2,6-diaminopimeloyl-D-ala-D-ala; Undecaprenyl diphosphate; NMN; Nitrite; N Ribosylnicotinamide C11H15N2O5; Nitrate; Uridine; Phosphoenolpyruvate; (R)-Pantothenate; L-Prolinylglycine; Pyridoxine; Sulfate; L-Valine; Ribitol; Urea; D-Ribose; Sulfite; Sulfur; Thiamin; Thymidine; Toluene; Thiosulfate; Trithionate; Phosphotyrosine; Undecaprenyl phosphate.

Boundary reactions, cytosol, leaves the system: 5'-deoxyribose; (2R,4S)-2-methyl-2,3,3,4-tetrahydroxytetrahydrofuran.